Phosphatidylethanolamine biosynthesis in Paenibacillus curdlanolyticus YK9

Class: Phospholipid metabolism. Proteins placed by automatic annotation (unreviewed entries).

Sub-pathway: phosphatidylethanolamine from CDP-diacylglycerol
Step 2 of 2: phosphatidylserine decarboxylase (EC 4.1.1.65). Genes: psd (PaecuDRAFT_1180, E0I6A8)
  a 1,2-diacyl-sn-glycero-3-phospho-L-serine + H(+) = a 1,2-diacyl-sn-glycero-3-phosphoethanolamine + CO2 [RHEA:20828]
